Fructose and mannose metabolism - Rickettsia philipii
KEGG pathway rph00051
Organism: Rickettsia philipii (Prokaryotes > Bacteria > Alphaproteobacteria > Rickettsia)
Projected from a reference pathway through KEGG orthologs, so not all of it need apply to this organism.
Class: Metabolism > Carbohydrate metabolism

[GDP-Man biosynthesis, Man => GDP-Man (module M01015, partly present)]
Step 1: D-Mannose => D-Mannose 6-phosphate. Reaction R01326. No gene is listed for this step.
Step 2: D-Mannose 6-phosphate <=> D-Mannose 1-phosphate (R01818, EC 5.4.2.8). Catalysed by phosphomannomutase: RSA_03660.
Step 3: D-Mannose 1-phosphate => GDP-mannose. GTP + D-Mannose 1-phosphate <=> Diphosphate + GDP-mannose (R00885, EC 2.7.7.13). Catalysed by mannose-1-phosphate guanylyltransferase: RSA_05765.

[Further reactions]
D-Allose 6-phosphate <=> D-Allulose 6-phosphate (R09030, EC 5.3.1.6). Catalysed by ribose 5-phosphate isomerase B: RSA_02220.

[Compounds on the reference map, across all species]
D-Fructose 6-phosphate; D-Fructose; GDP-mannose; Glycerone phosphate; D-Glyceraldehyde 3-phosphate; D-Mannose; (S)-Lactate; L-Sorbose; alpha-D-Glucose; D-Mannose 6-phosphate; GDP-L-fucose; D-Fructose 1,6-bisphosphate; Mannitol; (S)-Lactaldehyde; Mannan; L-Rhamnose; D-Glyceraldehyde; D-Mannose 1-phosphate; D-Mannitol 1-phosphate; beta-D-Fructose 2,6-bisphosphate; D-Sorbitol; L-Rhamnulose; GDP-D-mannuronate; L-Fucose; D-Fructose 1-phosphate; Sorbitol 6-phosphate; L-Fuculose 1-phosphate; L-Rhamnulose 1-phosphate; GDP-4-dehydro-6-deoxy-D-mannose; Fructan; D-Allose; L-Fuconate; L-Fuculose; (Alginate)n; L-Rhamnonate; L-Rhamnofuranose; 1,4-beta-D-Mannan; Sorbose 1-phosphate; D-Allose 6-phosphate; GDP-6-deoxy-D-talose; L-Fucose 1-phosphate; L-Rhamnono-1,4-lactone; GDP-6-deoxy-D-mannose; beta-D-Fructose 2-phosphate; 2-Dehydro-3-deoxy-L-fuconate; 2-Dehydro-3-deoxy-L-rhamnonate; (beta-D-Mannuronate)n; Oligouronide with 4-deoxy-alpha-L-erythro-hex-4-enopyranuronosyl group; ADP-mannose; 2-(alpha-D-Mannosyl)-3-phosphoglycerate; 2-O-(alpha-D-Mannosyl)-D-glycerate; L-Fucono-1,5-lactone; D-Allulose 6-phosphate; 2,4-Diketo-3-deoxy-L-fuconate; alpha-L-Fucopyranose; beta-L-Fucopyranose

[Related pathways]
Glycolysis / Gluconeogenesis; Amino sugar and nucleotide sugar metabolism; Pyruvate metabolism
